MapMan bin: Protein biosynthesis > organelle machinery > translation initiation > methionyl-tRNA formyltransferase
Species: Fragaria vesca
Database: MapMan bin assignment (PLAZA 5.0)
Identifier: 17.7.3.1
Parent bin: Protein biosynthesis > organelle machinery > translation initiation

Genes assigned to this bin (1):
- FvH4_2g04020
